L-valine degradation in Vibrio azureus NBRC 104587

Class: Amino-acid degradation. Proteins placed by automatic annotation (unreviewed entries).

Member: 3-hydroxyisobutyrate dehydrogenase (EC 1.1.1.31). Genes: mmsB (VAZ01S_041_00580, U3A8W5)
  3-hydroxy-2-methylpropanoate + NAD(+) = 2-methyl-3-oxopropanoate + NADH + H(+) [RHEA:17681]
